L-tryptophan biosynthesis in Methylobacterium durans

Class: Amino-acid biosynthesis. Proteins placed by automatic annotation (unreviewed entries).

Sub-pathway: L-tryptophan from chorismate
Step 1 of 5: anthranilate synthase (EC 4.1.3.27). Genes: trpE (DK389_16775, A0A2U8W956)
  chorismate + L-glutamine = anthranilate + pyruvate + L-glutamate + H(+) [RHEA:21732]
Step 2 of 5: anthranilate phosphoribosyltransferase (EC 2.4.2.18). Genes: trpD (DK389_16760, A0A2U8W8S9)
  N-(5-phospho-beta-D-ribosyl)anthranilate + diphosphate = 5-phospho-alpha-D-ribose 1-diphosphate + anthranilate [RHEA:11768]
Step 4 of 5: indole-3-glycerol-phosphate synthase (EC 4.1.1.48). Genes: trpC (DK389_16755, A0A2U8W6Z7)
  1-(2-carboxyphenylamino)-1-deoxy-D-ribulose 5-phosphate + H(+) = (1S,2R)-1-C-(indol-3-yl)glycerol 3-phosphate + CO2 + H2O [RHEA:23476]
Step 5 of 5: tryptophan synthase (EC 4.2.1.20). Genes: trpA (DK389_12955, A0A2U8W578), trpB (DK389_24835, A0A2U8WCU4)
  (1S,2R)-1-C-(indol-3-yl)glycerol 3-phosphate + L-serine = D-glyceraldehyde 3-phosphate + L-tryptophan + H2O [RHEA:10532]
